# Alanine, aspartate and glutamate metabolism - Burkholderia latens
KEGG pathway blat00250
Organism: Burkholderia latens (Prokaryotes > Bacteria > Betaproteobacteria > Burkholderia)
Genes are placed on KEGG's reference pathway by orthology. The organism may not use every step.
Class: Metabolism > Amino acid metabolism

## GABA (gamma-Aminobutyrate) shunt (module M00027, partly present)
1. L-Glutamate => 4-Aminobutanoate. Reaction R00261. No gene is listed for this step.
2. 4-Aminobutanoate <=> Succinate semialdehyde. 4-Aminobutanoate + 2-Oxoglutarate <=> Succinate semialdehyde + L-Glutamate (R01648, EC 2.6.1.19). Catalysed by 4-aminobutyrate aminotransferase: WK25_28550.
3. Succinate semialdehyde => Succinate. Succinate semialdehyde + NAD+ + H2O <=> Succinate + NADH + H+ (R00713, EC 1.2.1.16). Catalysed by succinate-semialdehyde dehydrogenase / glutarate-semialdehyde dehydrogenase: WK25_00415, gabD (WK25_19180), WK25_24345, gabD (WK25_28555). Alternatively: Succinate semialdehyde + NADP+ + H2O <=> Succinate + NADPH + H+ (R00714, EC 1.2.1.16, 1.2.1.79). Catalysed by succinate-semialdehyde dehydrogenase / glutarate-semialdehyde dehydrogenase: WK25_00415, gabD, WK25_24345.

## Further reactions
L-Glutamate <=> Ammonia + 2-Oxoglutarate. L-Glutamate + NAD+ + H2O <=> 2-Oxoglutarate + Ammonia + NADH + H+ (R00243, EC 1.4.1.2, 1.4.1.3). Catalysed by glutamate dehydrogenase (NAD(P)+): WK25_03205; glutamate dehydrogenase: WK25_25720.
L-Glutamate <=> Ammonia + 2-Oxoglutarate. L-Glutamate + NADP+ + H2O <=> 2-Oxoglutarate + Ammonia + NADPH + H+ (R00248, EC 1.4.1.13, 1.4.1.3). Catalysed by glutamate dehydrogenase (NAD(P)+): WK25_03205; glutamate synthase (NADPH) large chain: WK25_00690; glutamate synthase (NADPH) small chain: gltD (WK25_00685).
L-Glutamine + 2-Oxoglutarate => L-Glutamate. 2 L-Glutamate + NADP+ <=> L-Glutamine + 2-Oxoglutarate + NADPH + H+ (R00114, EC 1.4.1.13). Catalysed by glutamate synthase (NADPH) large chain: WK25_00690; glutamate synthase (NADPH) small chain: gltD.
L-Glutamate => L-Glutamine. ATP + L-Glutamate + Ammonia <=> ADP + Orthophosphate + L-Glutamine (R00253, EC 6.3.1.2). Catalysed by glutamine synthetase: glnA (WK25_10415), WK25_10515, WK25_14490, WK25_26765.
L-Glutamine => Ammonia + L-Glutamate. L-Glutamine + H2O <=> L-Glutamate + Ammonia (R00256, EC 3.5.1.2, 6.3.5.5). Catalysed by glutaminase: WK25_26925; carbamoyl-phosphate synthase large subunit: carB (WK25_06450); carbamoyl-phosphate synthase small subunit: WK25_06440.
L-Glutamine => Carbamoyl phosphate. 2 ATP + L-Glutamine + HCO3- + H2O <=> 2 ADP + Orthophosphate + L-Glutamate + Carbamoyl phosphate (R00575, EC 6.3.5.5). Catalysed by carbamoyl-phosphate synthase large subunit: carB; carbamoyl-phosphate synthase small subunit: WK25_06440.
L-Glutamine => D-Glucosamine 6-phosphate. L-Glutamine + D-Fructose 6-phosphate <=> L-Glutamate + D-Glucosamine 6-phosphate (R00768, EC 2.6.1.16). Catalysed by glutamine---fructose-6-phosphate transaminase (isomerizing): WK25_13620, WK25_14440, WK25_20535, WK25_21390, WK25_23050.
L-Glutamine => 5-Phosphoribosylamine. 5-Phosphoribosylamine + Diphosphate + L-Glutamate <=> L-Glutamine + 5-Phospho-alpha-D-ribose 1-diphosphate + H2O (R01072, EC 2.4.2.14). Catalysed by amidophosphoribosyltransferase: WK25_22405.
(S)-1-Pyrroline-5-carboxylate <=> L-Glutamate. (S)-1-Pyrroline-5-carboxylate + NAD+ + 2 H2O <=> L-Glutamate + NADH + H+ (R00707, EC 1.2.1.88). Catalysed by RHH-type transcriptional regulator, proline utilization regulon repressor / proline dehydrogenase / delta 1-pyrroline-5-carboxylate dehydrogenase: putA (WK25_02135).
(S)-1-Pyrroline-5-carboxylate <=> L-Glutamate. (S)-1-Pyrroline-5-carboxylate + NADP+ + 2 H2O <=> L-Glutamate + NADPH + H+ (R00708, EC 1.2.1.88). Catalysed by RHH-type transcriptional regulator, proline utilization regulon repressor / proline dehydrogenase / delta 1-pyrroline-5-carboxylate dehydrogenase: putA.
L-Alanine <=> Pyruvate. L-Alanine + 2-Oxoglutarate <=> Pyruvate + L-Glutamate (R00258, EC 2.6.1.2). Catalysed by alanine-synthesizing transaminase: WK25_08980.
Pyruvate => L-Alanine. L-Alanine + NAD+ + H2O <=> Pyruvate + Ammonia + NADH + H+ (R00396, EC 1.4.1.1). Catalysed by alanine dehydrogenase: WK25_23585.
L-Aspartate => Oxaloacetate. L-Aspartate + H2O + Oxygen <=> Oxaloacetate + Ammonia + Hydrogen peroxide (R00357, EC 1.4.3.16). Catalysed by L-aspartate oxidase: WK25_12145.
L-Asparagine => L-Aspartate. L-Asparagine + H2O <=> L-Aspartate + Ammonia (R00485, EC 3.5.1.1). Catalysed by L-asparaginase: WK25_09110; L-asparaginase / beta-aspartyl-peptidase: WK25_23335.
L-Aspartate => Fumarate. L-Aspartate <=> Fumarate + Ammonia (R00490, EC 4.3.1.1). Catalysed by aspartate ammonia-lyase: aspA (WK25_22905).
L-Aspartate <=> L-Asparagine. ATP + L-Aspartate + L-Glutamine + H2O <=> AMP + Diphosphate + L-Asparagine + L-Glutamate (R00578, EC 6.3.5.4). Catalysed by asparagine synthase (glutamine-hydrolysing): WK25_26520.
L-Aspartate => N6-(1,2-Dicarboxyethyl)-AMP. GTP + IMP + L-Aspartate <=> GDP + Orthophosphate + N6-(1,2-Dicarboxyethyl)-AMP (R01135, EC 6.3.4.4). Catalysed by adenylosuccinate synthase: WK25_08705, WK25_17940.
N6-(1,2-Dicarboxyethyl)-AMP => Fumarate. N6-(1,2-Dicarboxyethyl)-AMP <=> Fumarate + AMP (R01083, EC 4.3.2.2). Catalysed by adenylosuccinate lyase: WK25_03195.
L-Aspartate => N-Carbamoyl-L-aspartate. Carbamoyl phosphate + L-Aspartate <=> Orthophosphate + N-Carbamoyl-L-aspartate (R01397, EC 2.1.3.2). Catalysed by aspartate carbamoyltransferase catalytic subunit: pyrB (WK25_04055), WK25_26280.
L-Aspartate => N-(L-Arginino)succinate. ATP + L-Citrulline + L-Aspartate <=> AMP + Diphosphate + N-(L-Arginino)succinate (R01954, EC 6.3.4.5). Catalysed by argininosuccinate synthase: WK25_21230.
N-(L-Arginino)succinate => Fumarate. N-(L-Arginino)succinate <=> Fumarate + L-Arginine (R01086, EC 4.3.2.1). Catalysed by argininosuccinate lyase: WK25_11780.
